Urea cycle in Microvirga thermotolerans

Class: Nitrogen metabolism. Proteins placed by automatic annotation (unreviewed entries).

Sub-pathway: L-ornithine and urea from L-arginine
Step 1 of 1: arginase (EC 3.5.3.1). Genes: rocF (GDR74_05810, A0A5P9K0M4)
  L-arginine + H2O = urea + L-ornithine [RHEA:20569]
